Pathway: Two-component system - Natrarchaeobaculum aegyptiacum
KEGG pathway naj02020
Organism: Natrarchaeobaculum aegyptiacum (Prokaryotes > Archaea > Methanobacteriota > Natrarchaeobaculum)
The steps and any description are KEGG's general ones. This genome's genes are matched to them by orthology.
Class: Environmental Information Processing > Signal transduction

## Interactions and regulation (reference wiring, genes placed by orthology)
  The complex of B1756_02685 [cheA]/B1756_03245 [cheA] + B1756_10780 [mcp] group (B1756_10780 [mcp], B1756_11105 [mcp], B1756_05265 [mcp], B1756_06095 [mcp], B1756_03370 [mcp], B1756_06375 [mcp], B1756_06580 [mcp], B1756_09995 [mcp], B1756_10170 [mcp], B1756_18155 [mcp]) + B1756_02705 [cheW]/B1756_03230 [cheW]/B1756_02940 [cheW] activates B1756_02720 [cheY]/B1756_03235 [cheY] and B1756_02690 [cheB]/B1756_03240 [cheB] by phosphorylation.
  B1756_02690 [cheB]/B1756_03240 [cheB] inhibits B1756_10780 [mcp] group by demethylation.
  B1756_03265 [cheR]/B1756_01615 [cheR] activates B1756_10780 [mcp] group by methylation.

## Genes
  B1756_03350: phosphate ABC transporter substrate-binding protein [K02040]
  B1756_17280: phosphate ABC transporter substrate-binding protein [K02040]
  B1756_17380: phosphate ABC transporter substrate-binding protein [K02040]
  B1756_04610: serine protease [K04771; EC 3.4.21.107]
  B1756_07085: serine protease [K04771; EC 3.4.21.107]
  B1756_00300: hypothetical protein [K07793]
  B1756_15670: hypothetical protein [K07793]
  B1756_00295: hypothetical protein [K07794]
  B1756_16440: cytochrome oxidase assembly protein [K02259; EC 1.17.99.9]
  B1756_18535: CoA ester lyase [K01644; EC 4.1.3.34]
  B1756_01500: triphosphoribosyl-dephospho-CoA synthase [K05966; EC 2.4.2.52]
  B1756_16055: type I glutamate--ammonia ligase [K01915; EC 6.3.1.2]
  B1756_13120: type I glutamate--ammonia ligase [K01915; EC 6.3.1.2]
  B1756_02065: 3-ketoacyl-CoA thiolase [K00626; EC 2.3.1.9]
  B1756_02365: 3-ketoacyl-CoA thiolase [K00626; EC 2.3.1.9]
  B1756_16105: acetyl-CoA acetyltransferase [K00626; EC 2.3.1.9]
  B1756_12900: 3-ketoacyl-CoA thiolase [K00626; EC 2.3.1.9]
  B1756_01545: 3-ketoacyl-CoA thiolase [K00626; EC 2.3.1.9]
  B1756_15495: 3-ketoacyl-CoA thiolase [K00626; EC 2.3.1.9]
  B1756_03265: chemotaxis protein CheR [K00575; EC 2.1.1.80]
  B1756_01615: chemotaxis protein CheR [K00575; EC 2.1.1.80]
  B1756_10780: sensory rhodopsin II transducer [K03406]
  B1756_11105: chemotaxis protein [K03406]
  B1756_05265: chemotaxis protein [K03406]
  B1756_06095: chemotaxis protein [K03406]
  B1756_03370: chemotaxis protein [K03406]
  B1756_06375: methyl-accepting chemotaxis protein [K03406]
  B1756_06580: transducer protein htr35 [K03406]
  B1756_09995: hypothetical protein [K03406]
  B1756_10170: chemotaxis protein [K03406]
  B1756_18155: histidine kinase [K03406]
  B1756_02705: chemotaxis protein CheW [K03408]
  B1756_03230: hypothetical protein [K03408]
  B1756_02940: hypothetical protein [K03408]
  B1756_02685: chemotaxis protein CheA [K03407; EC 2.7.13.3]
  B1756_03245: hypothetical protein [K03407; EC 2.7.13.3]
  B1756_02720: response regulator [K03413]
  B1756_03235: response regulator [K03413]
  B1756_02690: chemotaxis response regulator protein-glutamate methylesterase [K03412; EC 3.1.1.61, 3.5.1.44]
  B1756_03240: hypothetical protein [K03412; EC 3.1.1.61, 3.5.1.44]
  B1756_08005: histidine kinase [K11354; EC 2.7.13.3]
  B1756_04755: cytochrome ubiquinol oxidase subunit I [K00425; EC 7.1.1.7]
  B1756_15575: cytochrome ubiquinol oxidase subunit I [K00425; EC 7.1.1.7]
  B1756_04760: cytochrome D oxidase subunit II [K00426; EC 7.1.1.7]
  B1756_15580: cytochrome D ubiquinol oxidase subunit II [K00426; EC 7.1.1.7]
  B1756_09720: UDP-N-acetylglucosamine 2-epimerase (non-hydrolyzing) [K01791; EC 5.1.3.14]
  B1756_10920: nucleotide sugar dehydrogenase [K02472; EC 1.1.1.336]
  B1756_09715: UDP-glucose 6-dehydrogenase [K02472; EC 1.1.1.336]
